Phytoene biosynthesis in Diaminobutyricimonas aerilata

Class: Carotenoid biosynthesis. Proteins placed by automatic annotation (unreviewed entries).

Other members. Genes: CLV46_3246 (A0A2M9CP42)
